A KEGG organism pathway
Organism: Blastomyces gilchristii (Eukaryotes > Fungi > Ascomycetes > Eurotiomycetes)
Projected from a reference pathway through KEGG orthologs, so not all of it need apply to this organism.

Reactions:
  2-Aminoethylphosphonate => CMP-2-aminoethylphosphonate. CTP + 2-Aminoethylphosphonate <=> Diphosphate + CMP-2-aminoethylphosphonate (R04247, EC 2.7.7.14). Catalysed by ethanolamine-phosphate cytidylyltransferase: BDBG_04804.
  CMP-2-aminoethylphosphonate => Diacylglyceryl-2-aminoethylphosphonate. CMP-2-aminoethylphosphonate + 1,2-Diacyl-sn-glycerol <=> CMP + Diacylglyceryl-2-aminoethylphosphonate (R04920, EC 2.7.8.1). Catalysed by ethanolaminephosphotransferase: BDBG_04302, BDBG_06726.
  N-Trimethyl-2-aminoethylphosphonate => CMP-N-trimethyl-2-aminoethylphosphonate. CTP + N-Trimethyl-2-aminoethylphosphonate <=> Diphosphate + CMP-N-trimethyl-2-aminoethylphosphonate (R02590, EC 2.7.7.15). Catalysed by choline-phosphate cytidylyltransferase: BDBG_03884.

The pathway described above: Phosphonate and phosphinate metabolism - Blastomyces gilchristii
KEGG pathway bgh00440
Class: Metabolism > Metabolism of other amino acids
